N(7)-methylguanine-tRNA biosynthesis in Succiniclasticum ruminis DSM 9236

Class: tRNA modification. Proteins placed by automatic annotation (unreviewed entries).

Member: tRNA (guanine(46)-N(7))-methyltransferase (EC 2.1.1.33). Genes: trmB (SAMN05216245_10562, A0A1I2A6F6)
  guanosine(46) in tRNA + S-adenosyl-L-methionine = N(7)-methylguanosine(46) in tRNA + S-adenosyl-L-homocysteine [RHEA:42708]
